Malonyl-CoA biosynthesis in Roseofilum reptotaenium AO1-A

Class: Lipid metabolism. Proteins placed by automatic annotation (unreviewed entries).

Sub-pathway: malonyl-CoA from acetyl-CoA
Step 1 of 1: biotin carboxylase (EC 6.3.4.14). Genes: BI308_20470 (A0A1L9QM53)
  N(6)-biotinyl-L-lysyl-[protein] + hydrogencarbonate + ATP = N(6)-carboxybiotinyl-L-lysyl-[protein] + ADP + phosphate + H(+) [RHEA:13501]
Step 1 of 1: acetyl-CoA carboxytransferase (EC 2.1.3.15). Genes: accA (BI308_16900, A0A1L9QNY5), accD (BI308_07315, A0A1L9QU30)
  N(6)-carboxybiotinyl-L-lysyl-[protein] + acetyl-CoA = N(6)-biotinyl-L-lysyl-[protein] + malonyl-CoA [RHEA:54728]
